Organism: Pelistega indica. Proteins placed by automatic annotation (unreviewed entries).

Member: chorismate lyase (EC 4.1.3.40). Genes: ubiC (V757_00160, V8GBK5)
  chorismate = 4-hydroxybenzoate + pyruvate [RHEA:16505]
Member: 4-hydroxybenzoate polyprenyltransferase (EC 2.5.1.39). Genes: ubiA (V757_07260, V8G2U9)
  all-trans-octaprenyl diphosphate + 4-hydroxybenzoate = 4-hydroxy-3-(all-trans-octaprenyl)benzoate + diphosphate [RHEA:27782]
Member: 2-methoxy-6-polyprenyl-1,4-benzoquinol methylase (EC 2.1.1.201); demethylmenaquinone methyltransferase (EC 2.1.1.163). Genes: ubiE (V757_10330, V8FY18)
  a 2-methoxy-6-(all-trans-polyprenyl)benzene-1,4-diol + S-adenosyl-L-methionine = a 5-methoxy-2-methyl-3-(all-trans-polyprenyl)benzene-1,4-diol + S-adenosyl-L-homocysteine + H(+) [RHEA:28286]
  a 2-demethylmenaquinol + S-adenosyl-L-methionine = a menaquinol + S-adenosyl-L-homocysteine + H(+) [RHEA:42640]
Member: 3-demethylubiquinol 3-O-methyltransferase (EC 2.1.1.64); 2-polyprenyl-6-hydroxyphenol methylase (EC 2.1.1.222). Genes: ubiG (V757_12125, V8FTV1)
  a 3-demethylubiquinol + S-adenosyl-L-methionine = a ubiquinol + S-adenosyl-L-homocysteine + H(+) [RHEA:44380]
  a 3-(all-trans-polyprenyl)benzene-1,2-diol + S-adenosyl-L-methionine = a 2-methoxy-6-(all-trans-polyprenyl)phenol + S-adenosyl-L-homocysteine + H(+) [RHEA:31411]
Other members. Genes: V757_08500 (V8G044), ubiK (V757_07570, V8G4I0), V757_03360 (V8G901)

Pathway: ubiquinone biosynthesis (cofactor biosynthesis) in Pelistega indica.
